Protein lipoylation via exogenous pathway in Alkalibacterium pelagium

Class: Protein modification. Proteins placed by automatic annotation (unreviewed entries).

Sub-pathway: protein N(6)-(lipoyl)lysine from lipoate
Step 1 of 2: lipoate--protein ligase (EC 6.3.1.20). Genes: SAMN04488099_11459 (A0A1H7NFP1)
  L-lysyl-[lipoyl-carrier protein] + (R)-lipoate + ATP = N(6)-[(R)-lipoyl]-L-lysyl-[lipoyl-carrier protein] + AMP + diphosphate + H(+) [RHEA:49288]
